Pathway: Ribosome biogenesis in eukaryotes - Spironucleus salmonicida
KEGG pathway ssao03008
Organism: Spironucleus salmonicida (Eukaryotes > Protists > Metamonada > Diplomonads)
The steps and any description are KEGG's general ones. This genome's genes are matched to them by orthology.
Only part of this genome's gene assignments is listed here.
Class: Genetic Information Processing > Translation

Ribosomes are the cellular factories responsible for making proteins. In eukaryotes, ribosome biogenesis involves the production and correct assembly of four rRNAs and about 80 ribosomal proteins. It requires hundreds of factors not present in the mature particle. In the absence of these proteins, ribosome biogenesis is stalled and cell growth is terminated even under optimal growth conditions. The primary pre-rRNA transcript is assembled into the 90S pre-ribosome, which contains both 40S and 60S assembly factors. Within this complex, the pre-rRNA is cleaved. pre-60S ribosomes are subjected to several sequential processing steps in the nucleoplasm involving numerous assembly intermediates before it is exported to the cytoplasm and matured into the 60S ribosomal subunit. The pre-40S ribosome is matured to the small ribosomal subunit in the cytoplasm by cleavage.

Genes:
SS50377_25793 (94299816): casein kinase II subunit alpha [K03097; EC 2.7.11.1]
SS50377_21961 (94295984): casein kinase II subunit beta [K03115]
SS50377_23385 (94297408): casein kinase II subunit beta [K03115]
SS50377_25783 (94299806): translation initiation factor 6 [K03264]
SS50377_25785 (94299808): translation initiation factor 6 [K03264]
SS50377_27710 (94301733): nucleolar GTP-binding protein [K06943]
SS50377_24518 (94298541): RIO kinase 1 [K07178; EC 2.7.11.1]
SS50377_28358 (94302381): RIO kinase 2 [K07179; EC 2.7.11.1]
SS50377_24303 (94298326): 60S ribosomal export protein NMD3 [K07562]
SS50377_27248 (94301271): GTP-binding nuclear protein Ran [K07936]
SS50377_28736 (94302759): GTP-binding nuclear protein Ran [K07936]
SS50377_24774 (94298797): RNA 3'-terminal phosphate cyclase-like protein [K11108]
SS50377_21806 (94295829): H/ACA ribonucleoprotein complex subunit 2 [K11129]
SS50377_22112 (94296135): H/ACA ribonucleoprotein complex subunit 3 [K11130]
SS50377_20428 (94294451): H/ACA ribonucleoprotein complex subunit 4 [K11131; EC 5.4.99.-]
SS50377_21945 (94295968): RNA-binding protein NOB1 [K11883]
SS50377_22011 (94296034): 5'-3' exoribonuclease 2 [K12619; EC 3.1.13.-]
SS50377_20513 (94294536): U4/U6 small nuclear ribonucleoprotein SNU13 [K12845]
SS50377_28162 (94302185): U4/U6 small nuclear ribonucleoprotein SNU13 [K12845]
SS50377_28267 (94302290): N-acetyltransferase 10 [K14521; EC 2.3.1.-]
SS50377_22434 (94296457): ribosome assembly protein 1 [K14536; EC 3.6.5.-]
SS50377_27876 (94301899): nuclear GTP-binding protein [K14537]
SS50377_21489 (94295512): nuclear GTP-binding protein [K14538]
SS50377_22327 (94296350): large subunit GTPase 1 [K14539; EC 3.6.1.-]
SS50377_22110 (94296133): U3 small nucleolar ribonucleoprotein protein IMP3 [K14560]
SS50377_20881 (94294904): U3 small nucleolar ribonucleoprotein protein IMP4 [K14561]
SS50377_27681 (94301704): rRNA 2'-O-methyltransferase fibrillarin [K14563; EC 2.1.1.-]
SS50377_23577 (94297600): nucleolar protein 56 [K14564]
SS50377_23463 (94297486): nucleolar protein 58 [K14565]
SS50377_28847 (94302870): nucleolar protein 58 [K14565]
SS50377_24426 (94298449): U3 small nucleolar RNA-associated protein 24 [K14566]
SS50377_27513 (94301536): ribosome biogenesis ATPase [K14571]
SS50377_22364 (94296387): ribosome maturation protein SDO1 [K14574]
SS50377_27356 (94301379): ribosome maturation protein SDO1 [K14574]
SS50377_25533 (94299556): adenylate kinase [K18532; EC 2.7.4.3]
